# Arginine biosynthesis - Phaeoacremonium minimum
KEGG pathway tmn00220
Organism: Phaeoacremonium minimum (Eukaryotes > Fungi > Ascomycetes > Sordariomycetes)
The steps and any description are KEGG's general ones. This genome's genes are matched to them by orthology.
Class: Metabolism > Amino acid metabolism

## Ornithine biosynthesis, glutamate => ornithine (module M00028, partly present)
Step 1: L-Glutamate => N-Acetyl-L-glutamate. Acetyl-CoA + L-Glutamate <=> CoA + N-Acetyl-L-glutamate (R00259, EC 2.3.1.1). Catalysed by glutamate N-acetyltransferase / amino-acid N-acetyltransferase: UCRPA7_7847.
Step 2: N-Acetyl-L-glutamate => N-Acetyl-L-glutamate 5-phosphate. ATP + N-Acetyl-L-glutamate <=> ADP + N-Acetyl-L-glutamate 5-phosphate (R02649, EC 2.7.2.8). Catalysed by N-acetyl-gamma-glutamyl-phosphate reductase / acetylglutamate kinase: UCRPA7_8576.
Step 3: N-Acetyl-L-glutamate 5-phosphate => N-Acetyl-L-glutamate 5-semialdehyde. N-Acetyl-L-glutamate 5-semialdehyde + Orthophosphate + NADP+ <=> N-Acetyl-L-glutamate 5-phosphate + NADPH + H+ (R03443, EC 1.2.1.38). Catalysed by N-acetyl-gamma-glutamyl-phosphate reductase / acetylglutamate kinase: UCRPA7_8576.
Step 4: N-Acetyl-L-glutamate 5-semialdehyde => N-Acetylornithine. N-Acetylornithine + 2-Oxoglutarate <=> N-Acetyl-L-glutamate 5-semialdehyde + L-Glutamate (R02283, EC 2.6.1.11). Catalysed by acetylornithine aminotransferase: UCRPA7_8193.
Step 5: N-Acetylornithine => L-Ornithine. N-Acetylornithine + H2O <=> Acetate + L-Ornithine (R00669, EC 3.5.1.16). Catalysed by acetylornithine deacetylase: UCRPA7_5056, UCRPA7_5865. Alternatively: N-Acetylornithine + L-Glutamate <=> L-Ornithine + N-Acetyl-L-glutamate (R02282, EC 2.3.1.35). Catalysed by glutamate N-acetyltransferase / amino-acid N-acetyltransferase: UCRPA7_7847.

## Ornithine-ammonia cycle (module M00978, partly present)
Step 1: Ammonia => L-Glutamine. ATP + L-Glutamate + Ammonia <=> ADP + Orthophosphate + L-Glutamine (R00253, EC 6.3.1.2). Catalysed by glutamine synthetase: UCRPA7_1861, UCRPA7_2794.
Step 2: L-Glutamine => Carbamoyl phosphate. 2 ATP + L-Glutamine + HCO3- + H2O <=> 2 ADP + Orthophosphate + L-Glutamate + Carbamoyl phosphate (R00575, EC 6.3.5.5). Catalysed by carbamoyl-phosphate synthase large subunit: UCRPA7_2447; carbamoyl-phosphate synthase small subunit: UCRPA7_2995; carbamoyl-phosphate synthase / aspartate carbamoyltransferase: UCRPA7_7878.
Step 3: Carbamoyl phosphate => L-Citrulline. Carbamoyl phosphate + L-Ornithine <=> Orthophosphate + L-Citrulline (R01398, EC 2.1.3.3). Catalysed by ornithine carbamoyltransferase: UCRPA7_7480.
Step 4: L-Citrulline => N-(L-Arginino)succinate. ATP + L-Citrulline + L-Aspartate <=> AMP + Diphosphate + N-(L-Arginino)succinate (R01954, EC 6.3.4.5). Catalysed by argininosuccinate synthase: UCRPA7_7690.
Step 5: N-(L-Arginino)succinate => L-Arginine. Reaction R01086. No gene is listed for this step.
Step 6: L-Arginine => CO2 + Ammonia. Reaction R13308. No gene is listed for this step.

## Further reactions
N-Acetyl-L-citrulline => L-Citrulline. N-Acetyl-L-citrulline + H2O <=> Acetate + L-Citrulline (R09107, EC 3.5.1.16). Catalysed by acetylornithine deacetylase: UCRPA7_5056, UCRPA7_5865.
L-Arginine => L-Ornithine + Urea. L-Arginine + H2O <=> L-Ornithine + Urea (R00551, EC 3.5.3.1). Catalysed by arginase: UCRPA7_3201, UCRPA7_4750.
L-Glutamate <=> Ammonia. L-Glutamate + NAD+ + H2O <=> 2-Oxoglutarate + Ammonia + NADH + H+ (R00243, EC 1.4.1.2). Catalysed by glutamate dehydrogenase: UCRPA7_3889.
L-Glutamate <=> Ammonia. L-Glutamate + NADP+ + H2O <=> 2-Oxoglutarate + Ammonia + NADPH + H+ (R00248, EC 1.4.1.4). Catalysed by glutamate dehydrogenase (NADP+): UCRPA7_4936.
L-Glutamine => Ammonia. L-Glutamine + H2O <=> L-Glutamate + Ammonia (R00256, EC 6.3.5.5). Catalysed by carbamoyl-phosphate synthase large subunit: UCRPA7_2447; carbamoyl-phosphate synthase small subunit: UCRPA7_2995; carbamoyl-phosphate synthase / aspartate carbamoyltransferase: UCRPA7_7878.
Urea => Ammonia + HCO3-. Urea + 2 H2O <=> HCO3- + 2 Ammonia (R13420, EC 3.5.1.5). Catalysed by urease: UCRPA7_6166.
2-Oxoglutarate => L-Glutamate. L-Alanine + 2-Oxoglutarate <=> Pyruvate + L-Glutamate (R00258, EC 2.6.1.2). Catalysed by alanine transaminase: UCRPA7_2697.
2-Oxoglutarate => L-Glutamate. L-Aspartate + 2-Oxoglutarate <=> Oxaloacetate + L-Glutamate (R00355, EC 2.6.1.1). Catalysed by aspartate aminotransferase, cytoplasmic: UCRPA7_625.
